Betaine biosynthesis via choline pathway in Pseudomonas jinjuensis

Class: Amine and polyamine biosynthesis. Proteins placed by automatic annotation (unreviewed entries).

Sub-pathway: betaine from betaine aldehyde
Step 1 of 1: betaine-aldehyde dehydrogenase (EC 1.2.1.8); choline dehydrogenase (EC 1.1.99.1). Genes: betA (SAMN05216193_1133, A0A1H0KP17)
  betaine aldehyde + NAD(+) + H2O = glycine betaine + NADH + 2 H(+) [RHEA:15305]
  choline + A = betaine aldehyde + AH2 [RHEA:17433]
Step 1 of 1: betaine-aldehyde dehydrogenase (EC 1.2.1.8). Genes: betB (SAMN05216193_1134, A0A1H0KP58)
  betaine aldehyde + NAD(+) + H2O = glycine betaine + NADH + 2 H(+) [RHEA:15305]
  betaine aldehyde + NADP(+) + H2O = glycine betaine + NADPH + 2 H(+) [RHEA:30067]

Not placed at a step:
Other members. Genes: betI (SAMN05216193_1135, A0A1H0KNS3)
